A KEGG organism pathway
Organism: Aeromonas media (Prokaryotes > Bacteria > other Gammaproteobacteria > Aeromonas)
The steps and any description are KEGG's general ones. This genome's genes are matched to them by orthology.
Only part of this genome's gene assignments is listed here.

[Reactions]
  L-Methionine => S-Adenosyl-L-methionine. Orthophosphate + Diphosphate + S-Adenosyl-L-methionine <=> ATP + L-Methionine + H2O (R00177, EC 2.5.1.6). Catalysed by S-adenosylmethionine synthetase: B224_1073.
  cis-beta-D-Glucosyl-2-hydroxycinnamate => cis-2-Hydroxycinnamate. cis-beta-D-Glucosyl-2-hydroxycinnamate + H2O <=> cis-2-Hydroxycinnamate + D-Glucose (R04998, EC 3.2.1.21). Catalysed by beta-glucosidase: B224_2473.
  3-Dehydroshikimate => 3,5-Dehydroshikimate. 3-Dehydroshikimate + NADP+ <=> 3,5-Dehydroshikimate + NADPH + H+ (R12885, EC 1.1.1.25). Catalysed by shikimate dehydrogenase: B224_5490.

The pathway described above: Biosynthesis of various plant secondary metabolites - Aeromonas media
KEGG pathway amed00999
Class: Metabolism > Biosynthesis of other secondary metabolites
